Organism: Boechera stricta
Source: PlantRegMap
Method: promoter motif matches that lie in conserved elements or pass the FunTFBS conservation filter

Targets with a functional binding site (FunTFBS) (66):
Bostr.0124s0178, Bostr.15697s0307, Bostr.22252s0280, Bostr.19424s1136, Bostr.0556s0196, Bostr.7867s0466, Bostr.15697s0159, Bostr.26833s0933, Bostr.10199s0030, Bostr.23794s0603, Bostr.23794s0567, Bostr.15697s0225, Bostr.29514s0020, Bostr.20129s0135, Bostr.10273s0381, Bostr.20505s0111, Bostr.19424s0267, Bostr.13129s0259, Bostr.29044s0030, Bostr.0556s0408, Bostr.0556s0049, Bostr.10273s0132, Bostr.23794s0121, Bostr.8169s0006, Bostr.22252s0330,
Bostr.19424s0793, Bostr.12659s0110, Bostr.3148s0178, Bostr.7867s0410, Bostr.30275s0233, Bostr.25219s0316, Bostr.15697s0002, Bostr.4824s0061, Bostr.7867s0762, Bostr.25993s0220, Bostr.27895s0135, Bostr.26675s0020, Bostr.25219s0239, Bostr.7867s0170, Bostr.22252s0349, Bostr.8819s0092, Bostr.7867s1115, Bostr.25219s0238, Bostr.26527s0195, Bostr.10040s0231, Bostr.0556s0553, Bostr.12302s0137, Bostr.25219s0425, Bostr.26959s0083, Bostr.23794s0742,
Bostr.25463s0253, Bostr.18473s0146, Bostr.20129s0469, Bostr.28243s0008, Bostr.6251s0135, Bostr.10058s0038, Bostr.0568s0546, Bostr.25993s0128, Bostr.18473s0189, Bostr.13129s0443, Bostr.18473s0216, Bostr.0568s0392, Bostr.26527s0375, Bostr.15697s0048, Bostr.10273s0424, Bostr.3148s0166

Targets with a motif in a conserved element (246):
Bostr.26833s0137, Bostr.23794s0043, Bostr.25463s0338, Bostr.13175s0052, Bostr.26675s0215, Bostr.9600s0013, Bostr.7867s1189, Bostr.2021s0117, Bostr.25993s0065, Bostr.0597s0036, Bostr.0124s0012, Bostr.15774s0161, Bostr.30275s0423, Bostr.26833s0081, Bostr.26833s0082, Bostr.3148s0128, Bostr.3288s0017, Bostr.11568s0016, Bostr.2902s0139, Bostr.15654s0012, Bostr.13671s0352, Bostr.2902s0135, Bostr.24513s0085, Bostr.19424s0694, Bostr.11793s0015,
Bostr.13129s0339, Bostr.26833s0419, Bostr.7867s0712, Bostr.6251s0020, Bostr.19424s0885, Bostr.5325s0124, Bostr.26833s0297, Bostr.13671s0317, Bostr.25993s0390, Bostr.25570s0016, Bostr.7867s1498, Bostr.20129s0234, Bostr.20903s0047, Bostr.24513s0050, Bostr.26675s0016, Bostr.27895s0073, Bostr.22252s0281, Bostr.6864s0156, Bostr.7867s1281, Bostr.0556s0402, Bostr.7128s0470, Bostr.18351s0241, Bostr.16335s0070, Bostr.18351s0378, Bostr.25219s0276,
Bostr.24513s0159, Bostr.7128s0503, Bostr.25993s0176, Bostr.1460s0111, Bostr.13129s0222, Bostr.13404s0017, Bostr.3053s0014, Bostr.23794s0351, Bostr.13553s0003, Bostr.23794s0298, Bostr.13208s0054, Bostr.7200s0129, Bostr.13404s0019, Bostr.26833s0979, Bostr.30275s0178, Bostr.18473s0092, Bostr.2983s0192, Bostr.13175s0059, Bostr.13158s0129, Bostr.25542s0230, Bostr.1460s0143, Bostr.10040s0237, Bostr.19424s0197, Bostr.7867s1349, Bostr.0568s0080,
Bostr.7305s0054, Bostr.20903s0079, Bostr.23794s0471, Bostr.29827s0109, Bostr.0697s0132, Bostr.8819s0088, Bostr.27895s0070, Bostr.1040s0009, Bostr.20129s0072, Bostr.1460s0028, Bostr.19424s0620, Bostr.25219s0397, Bostr.26675s0391, Bostr.13083s0054, Bostr.26326s0002, Bostr.0568s0414, Bostr.23794s0294, Bostr.2021s0109, Bostr.23794s0008, Bostr.26833s0777, Bostr.12659s0213, Bostr.11793s0082, Bostr.12659s0227, Bostr.23794s0502, Bostr.27991s0045,
Bostr.19424s0286, Bostr.25542s0011, Bostr.7867s1286, Bostr.10273s0130, Bostr.27991s0162, Bostr.12659s0379, Bostr.14419s0066, Bostr.7128s0023, Bostr.26675s0188, Bostr.20505s0158, Bostr.26833s0556, Bostr.20505s0076, Bostr.13671s0318, Bostr.0568s0083, Bostr.3053s0011, Bostr.0124s0156, Bostr.25993s0126, Bostr.27991s0160, Bostr.26833s0418, Bostr.29246s0011, Bostr.7128s0441, Bostr.7867s0649, Bostr.10689s0027, Bostr.6251s0042, Bostr.3288s0011,
Bostr.7867s1290, Bostr.3640s0079, Bostr.26675s0325, Bostr.25993s0573, Bostr.26833s0385, Bostr.0697s0126, Bostr.3053s0012, Bostr.3288s0124, Bostr.23794s0297, Bostr.26833s0924, Bostr.25219s0529, Bostr.3288s0073, Bostr.3053s0010, Bostr.22252s0199, Bostr.6251s0143, Bostr.13129s0132, Bostr.8169s0017, Bostr.23794s0517, Bostr.29505s0027, Bostr.19424s0553, Bostr.13671s0050, Bostr.10273s0391, Bostr.26959s0231, Bostr.7867s1230, Bostr.2983s0140,
Bostr.5325s0086, Bostr.7867s1009, Bostr.15697s0104, Bostr.28625s0147, Bostr.7867s0561, Bostr.19424s0105, Bostr.2983s0211, Bostr.12302s0125, Bostr.5342s0018, Bostr.7867s0888, Bostr.4824s0006, Bostr.13158s0053, Bostr.10273s0344, Bostr.20129s0316, Bostr.7867s1619, Bostr.19424s0008, Bostr.19424s0306, Bostr.20129s0471, Bostr.4825s0005, Bostr.26527s0231, Bostr.20903s0102, Bostr.26833s0298, Bostr.10199s0022, Bostr.20505s0167, Bostr.3053s0017,
Bostr.1460s0029, Bostr.7867s1280, Bostr.18351s0303, Bostr.7867s0800, Bostr.2021s0105, Bostr.19046s0066, Bostr.7867s0238, Bostr.19046s0002, Bostr.0697s0122, Bostr.20129s0372, Bostr.0556s0177, Bostr.3640s0095, Bostr.7867s0150, Bostr.13671s0160, Bostr.13671s0336, Bostr.30275s0486, Bostr.26527s0471, Bostr.2902s0357, Bostr.26833s0292, Bostr.18351s0234, Bostr.3877s0005, Bostr.0568s0219, Bostr.29246s0009, Bostr.4824s0064, Bostr.1460s0144,
Bostr.7200s0044, Bostr.13083s0053, Bostr.10273s0415, Bostr.1040s0066, Bostr.12659s0413, Bostr.29223s0053, Bostr.10273s0261, Bostr.0568s0565, Bostr.23794s0541, Bostr.13208s0043, Bostr.2128s0127, Bostr.26833s0352, Bostr.0556s0361, Bostr.18473s0068, Bostr.28625s0233, Bostr.26675s0021, Bostr.13129s0088, Bostr.11793s0014, Bostr.26959s0048, Bostr.23794s0621, Bostr.11793s0026, Bostr.26833s0842, Bostr.26833s0083, Bostr.13158s0025, Bostr.3359s0162,
Bostr.2570s0144, Bostr.6251s0159, Bostr.19424s1140, Bostr.7867s1499, Bostr.25219s0175, Bostr.25219s0346, Bostr.7867s0275, Bostr.2902s0004, Bostr.13671s0151, Bostr.25993s0059, Bostr.10040s0234, Bostr.26833s0236, Bostr.12659s0330, Bostr.29827s0239, Bostr.26675s0242, Bostr.0568s0118, Bostr.2128s0096, Bostr.15697s0355, Bostr.2983s0191, Bostr.2128s0128, Bostr.10199s0025

Regulon: Bostr.1460s0015 targets
